D-ribose degradation in Chelydra serpentina

Class: Carbohydrate metabolism. Proteins placed by automatic annotation (unreviewed entries).

Sub-pathway: D-ribose 5-phosphate from beta-D-ribopyranose
Step 2 of 2: ribokinase (EC 2.7.1.15). Genes: RBKS (A0A8C3SB64)
  D-ribose + ATP = D-ribose 5-phosphate + ADP + H(+) [RHEA:13697]
